pinocembrin C-glucosylation

Organism: Cucumis melo
Source: MuskmelonCyc enzyme list, placed on PMN pathways by enzyme name (computationally predicted pathway/genome database)

Reactions in order:
1. (2S)-pinocembrin + a reduced [NADPH-hemoprotein reductase] + dioxygen => 2,5,7-trihydroxyflavanone + an oxidized [NADPH-hemoprotein reductase] + H2O (EC 1.14.14.162; RXN-14083)
   no enzyme is linked to this step in the database
2. 2,5,7-trihydroxyflavanone + H+ <=> 1-phenyl-3-(2,4,6-trihydroxyphenyl)propane-1,3-dione (RXN-14084; spontaneous)
3. UDP-α-D-glucose + 1-phenyl-3-(2,4,6-trihydroxyphenyl)propane-1,3-dione => 1-phenyl-3-(3-C-glucosyl-2,4,6-trihydroxyphenyl)propane-1,3-dione + UDP + H+ (EC 2.4.1.360; RXN-14085)
   enzyme: 1-phenyl-3-(2,4,6-trihydroxyphenyl)propane-1,3-dione 3-C-glucosyltransferase, encoded by MELO3C012135.2
4. 1-phenyl-3-(3-C-glucosyl-2,4,6-trihydroxyphenyl)propane-1,3-dione => 8-C-glucosyl chrysin + H2O (EC 4.2.1.M14; RXN-14087)
   no enzyme is linked to this step in the database
5. 1-phenyl-3-(3-C-glucosyl-2,4,6-trihydroxyphenyl)propane-1,3-dione => H+ + 6-C-glucosyl chrysin + H2O (EC 4.2.1.M14; RXN-14088)
   no enzyme is linked to this step in the database
   follows step 3

Genes (1): MELO3C012135.2

Identifier: PWY-7189
Synonyms: C-glucosylchrysin biosynthesis
Pathway class: Flavone Biosynthesis
Linked pathways: (2S)-pinocembrin -> pinobanksin biosynthesis
Expected taxonomic range: Viridiplantae
Expected taxonomic range: Viridiplantae
References: PMID 17404902, 1824129, 16651765, 12026171, 11172671, 20647377, 19411659, 16494903

Summary (from the reference record of this pathway):
C-glycosides are widespread in the plant kingdom and have been shown to occur in at least 20 families of angiosperms. Moreover, they have also been found in insects and microbes [PMID 17404902] and are attributed to a broad range of biological activities. They act as antioxidants [PMID 1824129], show antimicrobial activity [PMID 16651765], facilitate mycorrhizal symbioses [PMID 12026171], screen and protect from UV and are valuable agents in preventing lipoprotein oxidation and cancer development [PMID 11172671] in humans. C-glycosideflavonoids represent the largest group of C-glycosides in plants and are especially dominant in cereals such as maize, wheat and rice [PMID 17404902]. The special attachment of the aglycone directly to the C1 of the pyranose ring of a sugar confers high structural stability to the C-glycosides which even withstand acidic treatment. The pathway has been shown to proceed via 2-hydroxyflavanone precursors. This first committed reaction of the pathway is catalyzed by a flavanone 2-hydroxylase which hydoxylates the corresponding flavanones [PMID 20647377]. The C-glycosyltransferase only acts on the open form of the 2-hydroxyflavanones, i.e. dibenzoylmethane tautomers which are subsequently glycosylated in either the 6C or 8C position of the A ring [PMID 19411659]. In vitro experiments showed that upon acidic treatment the 2-hydroxyflavanone glucosides were dehydrated to the corresponding flavones forming a mixture of 6C and 8C-glycosylflavones. However, in planta experiments demonstrated the existence of a C-glycosylflavanone dehydratase which preferentially catalyzed the formation of 6C-glycosylflavones [PMID 19411659]. C-glycosylflavones extracted from rice revealed a pattern of β-D-glucose attached to 6C and β-D-arabinopyranose attached to 8C of the A-ring whereas in wheat the pattern was β-D-glucose in 6C and β-D-xylopyranose in the 8C position [PMID 16494903]. To date the characterized C-glycosyltransferases only act on UDP-α-D-glucose in vitro [PMID 19411659] and the question whether or not one or more C-glycosyltransferases are involved in the pathway remains to be shown. Besides 8C-hexosyl chrysin and 6C-hexosyl chrysin various other C-glycosylflavones in cereals are produced from either (2S)-naringenin (see C-glycosylflavone biosynthesis I) or eriodictyol (see C-glycosylflavone biosynthesis II).
